Urea degradation in Sphingobacterium spiritivorum ATCC 33861

Class: Nitrogen metabolism. Proteins placed by automatic annotation (unreviewed entries).

Sub-pathway: CO(2) and NH(3) from urea (urease route)
Step 1 of 1: urease (EC 3.5.1.5). Genes: ureA (HMPREF0766_12689, D7VNW9), ureB (HMPREF0766_12690, D7VNX0), ureC (HMPREF0766_12691, D7VNX1)
  urea + 2 H2O + H(+) = hydrogencarbonate + 2 NH4(+) [RHEA:20557]
